Organism: Daucus carota
Source: MapMan bin assignment (PLAZA 5.0)

Component (4):
DCAR_014842, DCAR_015179, DCAR_019169, DCAR_019170

Component (5):
DCAR_007326, DCAR_012231, DCAR_020724, DCAR_010319, DCAR_020723

MapMan bin: Protein homeostasis > ubiquitin-proteasome system > ubiquitin-fold protein conjugation > ubiquitin conjugation (ubiquitylation) > polyubiquitination > Ubc13-Uev1 conjugating E2 complex
Identifier: 19.2.2.1.5.1
Parent bin: Protein homeostasis > ubiquitin-proteasome system > ubiquitin-fold protein conjugation > ubiquitin conjugation (ubiquitylation) > polyubiquitination
Child terms with annotated genes: Protein homeostasis > ubiquitin-proteasome system > ubiquitin-fold protein conjugation > ubiquitin conjugation (ubiquitylation) > polyubiquitination > Ubc13-Uev1 conjugating E2 complex > component Ubc13 (4); Protein homeostasis > ubiquitin-proteasome system > ubiquitin-fold protein conjugation > ubiquitin conjugation (ubiquitylation) > polyubiquitination > Ubc13-Uev1 conjugating E2 complex > component Uev1 (5)
